Alanine, aspartate and glutamate metabolism in Desulfurococcus mucosus DSM 2162
Subsystem of KBase model GCF_000186365.1, a genome-scale metabolic model of Desulfurococcus mucosus DSM 2162. It holds 9 reactions and 7 genes.
The model file names no subsystems; reactions are grouped by the subsystem or pathway that their identifiers have in BiGG, VMH, KEGG or MetaCyc, so a group may be only a fragment of its pathway.

- L-Aspartate => NH3 + Fumarate in the cytosol. L-Aspartate ammonia-lyase (EC 3.5.1.38, 4.3.1.1), no gene assigned.
- L-Glutamine + D-fructose-6-phosphate <=> L-Glutamate + D-Glucosamine phosphate in the cytosol. L-glutamine:D-fructose-6-phosphate isomerase (deaminating) (EC 2.6.1.16), encoded by glmS [DESMU_RS00120] and glmS [DESMU_RS00965].
- H2O + NAD + L-Glutamate <=> NADH + NH3 + 2-Oxoglutarate + H+ in the cytosol. L-Glutamate:NAD+ oxidoreductase (deaminating) (EC 1.4.1.2, 1.4.1.3, 1.4.1.4), encoded by DESMU_RS00770.
- 2-Oxoglutarate + GABA <=> L-Glutamate + 4-Oxobutanoate in the cytosol. 4-Aminobutanoate:2-oxoglutarate aminotransferase (EC 2.6.1.19), encoded by DESMU_RS02760.
- ATP + NH3 + L-Glutamate => ADP + Phosphate + L-Glutamine + H+ in the cytosol. L-Glutamate:ammonia ligase (ADP-forming) (EC 6.3.1.2), encoded by DESMU_RS00875.
- NADP + 2 L-Glutamate <=> NADPH + 2-Oxoglutarate + L-Glutamine + H+ in the cytosol. L-Glutamate:NADP+ oxidoreductase (transaminating) (EC 1.4.1.13), encoded by gltA [DESMU_RS00885] and DESMU_RS00320.
- H2O + NADP + L-Glutamate <=> NADPH + NH3 + 2-Oxoglutarate + H+ in the cytosol. L-Glutamate:NADP+ oxidoreductase (deaminating) (EC 1.4.1.3, 1.4.1.4), encoded by DESMU_RS00770.
- 2-Oxoglutarate + L-Aspartate <=> L-Glutamate + Oxaloacetate in the cytosol. L-Aspartate:2-oxoglutarate aminotransferase (EC 2.6.1.1), encoded by DESMU_RS03680.
- Pyruvate + L-Glutamate => 2-Oxoglutarate + L-Alanine in the cytosol. L-Alanine:2-oxoglutarate aminotransferase (EC 2.6.1.2), no gene assigned.

Genes: glmS, DESMU_RS00770, DESMU_RS02760, DESMU_RS00875, DESMU_RS03680, gltA, DESMU_RS00320